Fatty acid beta-oxidation in Tianweitania sediminis

Class: Lipid metabolism. Proteins placed by automatic annotation (unreviewed entries).

Member: 3-hydroxyacyl-CoA dehydrogenase (EC 1.1.1.35). Genes: J5Y06_01810 (A0A8J7UI43), J5Y06_22100 (A0A8J7ULV2)
  a (3S)-3-hydroxyacyl-CoA + NAD(+) = a 3-oxoacyl-CoA + NADH + H(+) [RHEA:22432]
